Organism: Secale cereale
Source: MapMan bin assignment (PLAZA 5.0)

Genes assigned to this bin (1):
- GWHGASIY009282

MapMan bin: Cell wall organisation > sporopollenin > biosynthesis > transcriptional key regulator (MS188)
Identifier: 21.8.1.2
Parent bin: Cell wall organisation > sporopollenin > biosynthesis
